A KEGG organism pathway
Organism: Ceratina calcarata (carpenter bee) (Eukaryotes > Animals > Insects > Hymenoptera)
Genes are placed on KEGG's reference pathway by orthology. The organism may not use every step.

## Interactions and regulation (reference wiring, genes placed by orthology)
  ATP8A binds CDC50.
  ATP8A changes state to Phosphatidylserine.
  drpr binds 108627877 [GULP1].
  108627877 [GULP1] activates Mtl/Rac1/108624538 [RAC1].
  hop phosphorylates rl.
  Dsor1 phosphorylates rl.
  rl indirectly induces expression of SERCA.
  SERCA indirectly inhibits CaMKII.
  CaMKII phosphorylates 108632272 [P38].
  Crk activates mbc by binding.
  mbc activates Mtl/Rac1/108624538 [RAC1].
  Ced-12 binds mbc.
  Rab5 binds Vps8 group (Vps8, Vps11, Vps16A, dor, car).
  Mkp3 inhibits rl.
  NAD+ activates Sirt1.
  Sirt1 activates exd.
  Vps11 group (Vps11, Vps16A, dor, car, Vps39, lt) binds Rab7.

## Genes
  108625912: caspase-1-like [K04397; EC 3.4.22.60]
  Sk2 (108627556): sphingosine kinase 2 [K04718; EC 2.7.1.91]
  iPLA2-VIA (108627808): 85/88 kDa calcium-independent phospholipase A2 [K16343; EC 3.1.1.4]
  Tace (108623713): ADAM 17-like protease [K06059; EC 3.4.24.86]
  kuz (108626630): disintegrin and metalloproteinase domain-containing protein 10 isoform X1 [K06704; EC 3.4.24.81]
  108628261: disintegrin and metalloproteinase domain-containing protein 10-like [K06704; EC 3.4.24.81]
  108630835: disintegrin and metalloproteinase domain-containing protein 10-like isoform X1 [K06704; EC 3.4.24.81]
  sima (108624629): hypoxia-inducible factor 1-alpha isoform X2 [K08268]
  tgo (108632897): aryl hydrocarbon receptor nuclear translocator homolog isoform X1 [K09097]
  hop (108628377): tyrosine-protein kinase hopscotch [K04447; EC 2.7.10.2]
  rl (108622098): mitogen-activated protein kinase 1 [K04371; EC 2.7.11.24]
  Dsor1 (108623277): dual specificity mitogen-activated protein kinase kinase dSOR1 [K04368; EC 2.7.12.2]
  CrebB (108632406): cyclic AMP-dependent transcription factor ATF-1 isoform X1 [K05870]
  SERCA (108627416): calcium-transporting ATPase sarcoplasmic/endoplasmic reticulum type isoform X1 [K05853; EC 7.2.2.10]
  CaMKII (108623622): calcium/calmodulin-dependent protein kinase type II alpha chain isoform X8 [K04515; EC 2.7.11.17]
  108632272: mitogen-activated protein kinase p38b-like isoform X1 [K04441; EC 2.7.11.24]
  Mkp3 (108624947): dual specificity protein phosphatase Mpk3 [K04459; EC 3.1.3.16, 3.1.3.48]
  ATP8A (108625227): probable phospholipid-transporting ATPase IA isoform X3 [K14802; EC 7.6.2.1]
  CDC50 (108629637): cell cycle control protein 50A isoform X1 [K26935]
  Fak (108623737): focal adhesion kinase 1 isoform X3 [K05725; EC 2.7.10.2]
  Crk (108629748): adapter molecule Crk [K04438]
  Ced-12 (108624201): engulfment and cell motility protein 1 isoform X1 [K12366]
  mbc (108630760): dedicator of cytokinesis protein 1 isoform X2 [K13708]
  108624538: ras-like GTP-binding protein RhoL [K04392]
  Mtl (108631960): ras-related C3 botulinum toxin substrate 1 [K04392]
  Rac1 (108632200): ras-related protein Rac1 [K04392]
  Calr (108626000): calreticulin [K08057]
  drpr (108630763): protein draper isoform X1 [K24068]
  108627877: PTB domain-containing engulfment adapter protein 1-like isoform X1 [K23285]
  Rab5 (108627970): ras-related protein Rab-5C [K07888]
  Vps8 (108628334): vacuolar protein sorting-associated protein 8 homolog isoform X1 [K20178]
  Vps11 (108631060): vacuolar protein sorting-associated protein 11 homolog [K20179]
  Vps16A (108628132): vacuolar protein sorting-associated protein 16 homolog isoform X1 [K20180]
  dor (108627853): vacuolar protein sorting-associated protein 18 homolog isoform X1 [K20181]
  car (108623189): vacuolar protein sorting-associated protein 33A [K20182]
  Rab14 (108625148): ras-related protein Rab-14 [K07881]
  Vps39 (108626687): vam6/Vps39-like protein isoform X2 [K20183]
  lt (108627747): vacuolar protein sorting-associated protein 41 homolog isoform X1 [K20184]
  Rab7 (108626100): ras-related protein rab7 [K07897; EC 3.6.5.2]
  arg (108627235): arginase-2, mitochondrial isoform X2 [K01476; EC 3.5.3.1]
  108626489: ornithine decarboxylase-like [K01581; EC 4.1.1.17]
  108626910: ornithine decarboxylase 1-like [K01581; EC 4.1.1.17]
  108631434: antizyme inhibitor 2-like [K01581; EC 4.1.1.17]
  whd (108632359): carnitine O-palmitoyltransferase 1, liver isoform isoform X2 [K08765; EC 2.3.1.21]
  108623687: cytochrome b-c1 complex subunit Rieske, mitochondrial-like [K00411; EC 7.1.1.8]
  RFeSP (108624886): cytochrome b-c1 complex subunit Rieske, mitochondrial [K00411; EC 7.1.1.8]
  Sirt1 (108628131): NAD-dependent protein deacetylase sirtuin-1 isoform X2 [K11411; EC 2.3.1.286]
  exd (108623472): homeobox protein extradenticle isoform X1 [K09355]
  108623436: lipase 3-like [K01052; EC 3.1.1.13]
  108624350: lipase 1-like [K01052; EC 3.1.1.13]
  108628401: lipase 3-like [K01052; EC 3.1.1.13]
  108629295: lipase 3-like [K01052; EC 3.1.1.13]
  108630168: lipase 3-like [K01052; EC 3.1.1.13]
  108630295: lipase 3-like isoform X1 [K01052; EC 3.1.1.13]
  108631377: lipase 3-like [K01052; EC 3.1.1.13]
  108630389: group XV phospholipase A2-like [K06129; EC 3.1.1.5]
  108624309: solute carrier family 2, facilitated glucose transporter member 1-like isoform X1 [K07299]
  Glut1 (108624626): glucose transporter type 1 isoform X1 [K07299]
  108633151: solute carrier family 2, facilitated glucose transporter member 1-like isoform X1 [K07299]
  108623268: tyrosine-protein phosphatase corkscrew isoform X2 [K07293; EC 3.1.3.48]

The pathway described above: Efferocytosis - Ceratina calcarata (carpenter bee)
KEGG pathway ccal04148
Class: Cellular Processes > Transport and catabolism
